Organism: Beta vulgaris subsp. vulgaris
Source: SugarbeetCyc enzyme list, placed on PMN pathways by enzyme name (computationally predicted pathway/genome database)

Steps:
1. H+ + ent-kaurene + dioxygen + NADPH => H2O + NADP+ + ent-kaurenol (EC 1.14.13.78)
   enzyme: ent-kaur-16-ene oxidase, encoded by BV_002370_FSZE
2. ent-kaurenol + NADPH + H+ + dioxygen => ent-kaurenal + NADP+ + 2 H2O (EC 1.14.13.78)
   enzyme: ent-kaurenol 19-dehydrogenase, encoded by BV_002370_FSZE
3. ent-kaurenal + NADPH + dioxygen => ent-kaur-16-en-19-oate + NADP+ + H2O (EC 1.14.13.78)
   enzyme: ent-kaurenal 19-hydroxylase, encoded by BV_002370_FSZE
4. ent-kaur-16-en-19-oate + a reduced [NADPH-hemoprotein reductase] + dioxygen => steviol + an oxidized [NADPH-hemoprotein reductase] + H2O (EC 1.14.14.M48)
   no enzyme is linked to this step in the database

Genes (1): BV_002370_FSZE

This is the pathway steviol biosynthesis

Identifier: PWY-7070
Pathway class: Diterpenoid Biosynthesis
Linked pathways: steviol -> steviol glucoside biosynthesis (rebaudioside A biosynthesis); ent-kaur-16-en-19-oate -> GA12 biosynthesis
Expected taxonomic range: Spermatophyta
Expected taxonomic range: Spermatophyta
References: PMID 19000919, 19131254, 18329674, 8806729, 14561506, 17397883

Summary (from the reference record of this pathway):
The diterpenoid steviol is the aglycone precursor of the sweet principles in Stevia rebaudiana representing the entry compound to the steviol glucoside biosynthesis. Steviol has been reported to show promise as cancer preventive agent in various in vitro anticancer tests [PMID 19131254], offer therapeuthic benefits through anti-inflammatory and immunomodulatory actions [PMID 19000919] and is involved in the regulation of plant growth processes [PMID 18329674] but is generally considered less efficient than the corresponding glucosides (see steviol glucoside biosynthesis (rebaudioside A biosynthesis)). The steviol biosynthesis shares at least four steps with the biosynthesis of the diterpenoid plant hormone gibberellin A12 (see GA12 biosynthesis). Therefore, the C-13 hydroxylation of ent-kaur-16-en-19-oate is not only the first committed step towards the formation of the various steviol glucosides by a number of glucosyltransferases but also an important divergence point away from the gibberellin biosynthesis. There has been some controversy with regard to the characterization of the ent-kaurenoic acid 13-hydroxylase. The enzyme was reported to have been purified to homogeneity from the stroma of Stevia rebaudiana and shown to catalyze the formation of steviol from ent-kaurenoic acid [PMID 8806729]. However, other authors, e.g. [PMID 14561506] [PMID 17397883] have argued that the nature of the reported enzyme is inconsistent with other oxidases in the pathway with regard to cell localization and that the reported N-terminal sequence used in other laboratories failed in cloning the gene or gene fragments. Instead a patent was filed from the above mentioned authors (Brandle, J., Richman, A.) that reported various genes with kaurenoic acid 13-hydroxylase activity. More research is needed to clarify the question whether or not one and/or the other of the reported genes and enzymes represent the kaurenoic acid 13-hydroxylase in question.
